Pathway: RNA degradation - Fervidobacterium islandicum
KEGG pathway fia03018
Organism: Fervidobacterium islandicum (Prokaryotes > Bacteria > Thermotogota > Fervidobacterium)
Derived from the reference map by orthology, which does not show that the pathway is active here.
Class: Genetic Information Processing > Folding, sorting and degradation

[Genes]
eno (NA23_09640): phosphopyruvate hydratase [K01689; EC 4.2.1.11]
NA23_01065: polyribonucleotide nucleotidyltransferase [K00962; EC 2.7.7.8]
rnr (NA23_03280): ribonuclease R [K12573; EC 3.1.13.1]
NA23_04475: DEAD/DEAH box helicase [K05592; EC 5.6.2.7]
rho (NA23_03710): transcription termination factor Rho [K03628]
rny (NA23_08150): ribonuclease Y [K18682; EC 3.1.-.-]
pfkA (NA23_09900): 6-phosphofructokinase [K00850; EC 2.7.1.11]
dnaK (NA23_07780): molecular chaperone DnaK [K04043]
groL (NA23_00125): chaperonin GroEL [K04077; EC 5.6.1.7]
hfq (NA23_02100): RNA chaperone Hfq [K03666]
